Cholesterol metabolism in Drosophila navojoa

Class: Steroid metabolism. Proteins placed by automatic annotation (unreviewed entries).

Member: adrenodoxin-NADP(+) reductase (EC 1.18.1.6). Genes: AWZ03_002801 (A0A484BRH9)
  2 reduced [adrenodoxin] + NADP(+) + H(+) = 2 oxidized [adrenodoxin] + NADPH [RHEA:42312]
